Organism: Paenibacillus ferrarius. Proteins placed by automatic annotation (unreviewed entries).

Sub-pathway: L-seryl-tRNA(Sec) from L-serine and tRNA(Sec)
Step 1 of 1: serine--tRNA ligase (EC 6.1.1.11). Genes: serS (BC351_34550, A0A1V4HE36)
  tRNA(Ser) + L-serine + ATP = L-seryl-tRNA(Ser) + AMP + diphosphate + H(+) [RHEA:12292]
  tRNA(Sec) + L-serine + ATP = L-seryl-tRNA(Sec) + AMP + diphosphate + H(+) [RHEA:42580]

Pathway: selenocysteinyl-tRNA(Sec) biosynthesis (aminoacyl-trna biosynthesis) in Paenibacillus ferrarius.
